# Glycolysis / Gluconeogenesis - Mycoplasmopsis maculosa
KEGG pathway mmau00010
Organism: Mycoplasmopsis maculosa (Prokaryotes > Bacteria > Mycoplasmatota > Mycoplasmopsis)
Genes are placed on KEGG's reference pathway by orthology. The organism may not use every step.
Class: Metabolism > Carbohydrate metabolism

Glycolysis, core module involving three-carbon compounds (module M00002, complete in this genome)
1) Glycerone phosphate <=> D-Glyceraldehyde 3-phosphate. D-Glyceraldehyde 3-phosphate <=> Glycerone phosphate (R01015, EC 5.3.1.1). Catalysed by triosephosphate isomerase (TIM): tpiA (NCTC10168_00126).
2) D-Glyceraldehyde 3-phosphate <=> 3-Phospho-D-glyceroyl phosphate. D-Glyceraldehyde 3-phosphate + Orthophosphate + NAD+ <=> 3-Phospho-D-glyceroyl phosphate + NADH + H+ (R01061, EC 1.2.1.12). Catalysed by glyceraldehyde 3-phosphate dehydrogenase (phosphorylating): gap (NCTC10168_00602).
3) 3-Phospho-D-glyceroyl phosphate <=> 3-Phospho-D-glycerate. ATP + 3-Phospho-D-glycerate <=> ADP + 3-Phospho-D-glyceroyl phosphate (R01512, EC 2.7.2.3). Catalysed by phosphoglycerate kinase: pgk (NCTC10168_00261).
4) 3-Phospho-D-glycerate <=> 2-Phospho-D-glycerate. 2-Phospho-D-glycerate <=> 3-Phospho-D-glycerate (R01518, EC 5.4.2.12). Catalysed by 2,3-bisphosphoglycerate-independent phosphoglycerate mutase: pgam (NCTC10168_00509).
5) 2-Phospho-D-glycerate <=> Phosphoenolpyruvate. 2-Phospho-D-glycerate <=> Phosphoenolpyruvate + H2O (R00658, EC 4.2.1.11). Catalysed by enolase 1/2/3: eno (NCTC10168_00681).
6) Phosphoenolpyruvate => Pyruvate. ATP + Pyruvate <=> ADP + Phosphoenolpyruvate (R00200, EC 2.7.1.40). Catalysed by pyruvate kinase: pyk (NCTC10168_00384).

Pyruvate oxidation, pyruvate => acetyl-CoA (module M00307, complete in this genome)
1) Pyruvate + Thiamin diphosphate => 2-(alpha-Hydroxyethyl)thiamine diphosphate. Pyruvate + Thiamin diphosphate <=> 2-(alpha-Hydroxyethyl)thiamine diphosphate + CO2 (R00014, EC 1.2.4.1). Catalysed by pyruvate dehydrogenase E1 component subunit alpha: pdhA (NCTC10168_00710); pyruvate dehydrogenase E1 component subunit beta: pdhB (NCTC10168_00709).
2) 2-(alpha-Hydroxyethyl)thiamine diphosphate + Enzyme N6-(lipoyl)lysine <=> [Dihydrolipoyllysine-residue acetyltransferase] S-acetyldihydrolipoyllysine + Thiamin diphosphate (R03270, EC 1.2.4.1). Catalysed by pyruvate dehydrogenase E1 component subunit alpha: pdhA; pyruvate dehydrogenase E1 component subunit beta: pdhB.
3) [Dihydrolipoyllysine-residue acetyltransferase] S-acetyldihydrolipoyllysine <=> Acetyl-CoA + Enzyme N6-(dihydrolipoyl)lysine. Acetyl-CoA + Enzyme N6-(dihydrolipoyl)lysine <=> CoA + [Dihydrolipoyllysine-residue acetyltransferase] S-acetyldihydrolipoyllysine (R02569, EC 2.3.1.12). Catalysed by pyruvate dehydrogenase E2 component (dihydrolipoyllysine-residue acetyltransferase): pdhC_2 (NCTC10168_00708).
- Alternative to steps 1-3: Pyruvate => Acetyl-CoA. Pyruvate + CoA + NAD+ <=> Acetyl-CoA + CO2 + NADH + H+ (R00209, EC 1.2.1.104). Catalysed by pyruvate dehydrogenase E1 component subunit alpha: pdhA; pyruvate dehydrogenase E1 component subunit beta: pdhB; dihydrolipoyl dehydrogenase: trxB_1 (NCTC10168_00067), pdhC_1 (NCTC10168_00707); pyruvate dehydrogenase E2 component (dihydrolipoyllysine-residue acetyltransferase): pdhC_2.
4) Enzyme N6-(dihydrolipoyl)lysine <=> Enzyme N6-(lipoyl)lysine. Enzyme N6-(dihydrolipoyl)lysine + NAD+ <=> Enzyme N6-(lipoyl)lysine + NADH + H+ (R07618, EC 1.8.1.4). Catalysed by dihydrolipoyl dehydrogenase: trxB_1, pdhC_1.

Glycolysis (Embden-Meyerhof pathway), glucose => pyruvate (module M00001, partly present)
1) alpha-D-Glucose => alpha-D-Glucose 6-phosphate. Reaction R01786 or R02189 or R09085. No gene is listed for this step.
2) alpha-D-Glucose 6-phosphate <=> D-Fructose 6-phosphate (R13199, EC 5.3.1.9). Catalysed by glucose-6-phosphate isomerase: pgi_1 (NCTC10168_00192), pgi_2 (NCTC10168_00193).
3) D-Fructose 6-phosphate => D-Fructose 1,6-bisphosphate. Reaction R00756 or R05805. No gene is listed for this step.
4) D-Fructose 1,6-bisphosphate <=> Glycerone phosphate + D-Glyceraldehyde 3-phosphate (R01068, EC 4.1.2.13). Catalysed by fructose-bisphosphate aldolase, class II: fba (NCTC10168_00649).
5) Glycerone phosphate <=> D-Glyceraldehyde 3-phosphate. Reaction R01015 (tpiA), as in step 1 of module M00002.
6) D-Glyceraldehyde 3-phosphate <=> 3-Phospho-D-glyceroyl phosphate. Reaction R01061 (gap), as in step 2 of module M00002.
7) 3-Phospho-D-glyceroyl phosphate <=> 3-Phospho-D-glycerate. Reaction R01512 (pgk), as in step 3 of module M00002.
8) 3-Phospho-D-glycerate <=> 2-Phospho-D-glycerate. Reaction R01518 (pgam), as in step 4 of module M00002.
9) 2-Phospho-D-glycerate <=> Phosphoenolpyruvate. Reaction R00658 (eno), as in step 5 of module M00002.
10) Phosphoenolpyruvate => Pyruvate. Reaction R00200 (pyk), as in step 6 of module M00002.

Further reactions
- alpha-D-Glucose 6-phosphate <=> beta-D-Glucose 6-phosphate (R02739, EC 5.3.1.9). Catalysed by glucose-6-phosphate isomerase: pgi_1, pgi_2.
- alpha-D-Glucose 6-phosphate <=> beta-D-Fructose 6-phosphate (R02740, EC 5.3.1.9). Catalysed by glucose-6-phosphate isomerase: pgi_1, pgi_2.
- Acetaldehyde <=> Acetate. Acetaldehyde + NAD+ + H2O <=> Acetate + NADH + H+ (R00710, EC 1.2.1.3). Catalysed by aldehyde dehydrogenase (NAD+): calB (NCTC10168_00181).
- Ethanol <=> Acetaldehyde. Ethanol + NAD+ <=> Acetaldehyde + NADH + H+ (R00754, EC 1.1.1.1). Catalysed by alcohol dehydrogenase, propanol-preferring: adhT (NCTC10168_00004).
- D-Glucose 1-phosphate => alpha-D-Glucose. D-Glucose 1-phosphate + H2O <=> alpha-D-Glucose + Orthophosphate (R00947, EC 3.1.3.10). Catalysed by glucose-1-phosphatase: agp (NCTC10168_00035).
- D-Glucose => alpha-D-Glucose 6-phosphate. Protein N(pi)-phospho-L-histidine + D-Glucose <=> Protein histidine + alpha-D-Glucose 6-phosphate (R02738, EC 2.7.1.199). Catalysed by sugar PTS system EIIA component: glcB (NCTC10168_00121).
- Salicin => Salicin 6-phosphate. Protein N(pi)-phospho-L-histidine + Salicin <=> Protein histidine + Salicin 6-phosphate (R04394, EC 2.7.1.-). Catalysed by sugar PTS system EIIA component: glcB.
- Arbutin => Arbutin 6-phosphate. Protein N(pi)-phospho-L-histidine + Arbutin <=> Protein histidine + Arbutin 6-phosphate (R05132, EC 2.7.1.-). Catalysed by sugar PTS system EIIA component: glcB.

Modules complete in this genome
- Glycolysis, core module involving three-carbon compounds (M00002)
- Pyruvate oxidation, pyruvate => acetyl-CoA (M00307)
